Pyruvate oxidation in Rasiella rasia RR4-40

Genome GCF_011044175.1 (Bacteroidota); 3 of 10 orthologous groups present.

- AcoB, Pyruvate/2-oxoglutarate/acetoin dehydrogenase complex, dehydrogenase (E1) component, beta subunit (COG0022; EC 1.2.4.1): G5B37_RS01245 (WP_164678246.1, 804 aa), G5B37_RS02055 (WP_164678395.1, 667 aa), G5B37_RS11890 (WP_164680246.1, 326 aa), G5B37_RS12060 (WP_164680944.1, 665 aa)
  N(6)-[(R)-lipoyl]-L-lysyl-[protein] + pyruvate + H(+) = N(6)-[(R)-S(8)-acetyldihydrolipoyl]-L-lysyl-[protein] + CO2
- AceF, Pyruvate/2-oxoglutarate dehydrogenase complex, dihydrolipoamide acyltransferase (E2) component (COG0508; EC 2.3.1.12): G5B37_RS05350 (WP_164679036.1, 443 aa), G5B37_RS08930 (WP_164679695.1, 436 aa), G5B37_RS12055 (WP_164680279.1, 437 aa), G5B37_RS12400 (WP_164680343.1, 543 aa)
  N(6)-[(R)-dihydrolipoyl]-L-lysyl-[protein] + acetyl-CoA = N(6)-[(R)-S(8)-acetyldihydrolipoyl]-L-lysyl-[protein] + CoA
- AcoA, TPP-dependent pyruvate or acetoin dehydrogenase subunit alpha (COG1071; EC 1.2.4.1): G5B37_RS01245 (WP_164678246.1, 804 aa), G5B37_RS02055 (WP_164678395.1, 667 aa), G5B37_RS12060 (WP_164680944.1, 665 aa), G5B37_RS12395 (WP_164680342.1, 332 aa)
  N(6)-[(R)-lipoyl]-L-lysyl-[protein] + pyruvate + H(+) = N(6)-[(R)-S(8)-acetyldihydrolipoyl]-L-lysyl-[protein] + CO2
Not found in this genome: PorA (COG0674), PorB (COG1013), PorG (COG1014), PorD (COG1144), PflD (COG1882), AceE (COG2609), PDC1 (COG3961)
